Cytoskeleton organisation > microfilament network > actin organisation
Beta vulgaris, MapMan bin assignment (PLAZA 5.0)

Identifier: 20.2.3
Parent bin: Cytoskeleton organisation > microfilament network
Child terms with annotated genes: Cytoskeleton organisation > microfilament network > actin organisation > regulator protein (SCAB) (2); Cytoskeleton organisation > microfilament network > actin organisation > regulator protein (CAP1) (1)

Cytoskeleton organisation > microfilament network > actin organisation > regulator protein (SCAB) (2):
EL10Ac3g07270, EL10Ac4g10080

Cytoskeleton organisation > microfilament network > actin organisation > regulator protein (CAP1) (1):
EL10Ac9g21728
